Pentose phosphate pathway in Flavobacterium succinicans

Class: Carbohydrate degradation. Proteins placed by automatic annotation (unreviewed entries).

Sub-pathway: D-glyceraldehyde 3-phosphate and beta-D-fructose 6-phosphate from D-ribose 5-phosphate and D-xylulose 5-phosphate (non-oxidative stage)
Step 2 of 3: transaldolase (EC 2.2.1.2). Genes: tal (FLB_10130, A0A199XV94), tal (SAMN05444143_106146, A0A1I4WES4)
  D-sedoheptulose 7-phosphate + D-glyceraldehyde 3-phosphate = D-erythrose 4-phosphate + beta-D-fructose 6-phosphate [RHEA:17053]
